Transport, Inner Membrane in Buchnera aphidicola Cinara confinis BCiconfinis
Subsystem of EMBL GEMs Buchnera aphidicola Cinara confinis BCiconfinis, a genome-scale metabolic model of Buchnera aphidicola Cinara confinis BCiconfinis. It holds 10 reactions.
The model file names no subsystems; reactions are grouped by the subsystem or pathway that their identifiers have in BiGG, VMH, KEGG or MetaCyc, so a group may be only a fragment of its pathway.

- 2-octadec-11-enoyl-sn-glycerol 3-phosphate [periplasm] -> 2-octadec-11-enoyl-sn-glycerol 3-phosphate [cytosol]. 2-Acyl-sn-glycero-3-phosphatidate (n-C18:1) transporter via facilitated diffusion (periplasm), no gene assigned.
- ATP [cytosol] + H2O [cytosol] + Calcium [periplasm] -> ADP [cytosol] + Calcium [cytosol] + H+ [cytosol] + Phosphate [cytosol]. Calcium transport via ABC system (periplasm) (EC 3.6.3.8), no gene assigned.
- CO2 [periplasm] <-> CO2 [cytosol]. CO2 transporter via diffusion (periplasm), spontaneous (no gene).
- Co2+ [cytosol] + H+ [periplasm] + Potassium [periplasm] -> H+ [cytosol] + Potassium [cytosol] + Co2+ [periplasm]. Cobalt transport out via proton antiporter (periplasm), no gene assigned.
- H2O [periplasm] <-> H2O [cytosol]. H2O transport via diffusion (periplasm), spontaneous (no gene).
- ATP [cytosol] + H2O [cytosol] + L-Histidine [periplasm] -> ADP [cytosol] + H+ [cytosol] + L-Histidine [cytosol] + Phosphate [cytosol]. L-histidine transport via ABC system (periplasm) (EC 3.6.3.21), no gene assigned.
- L-Malate [cytosol] + H+ [periplasm] -> H+ [cytosol] + L-Malate [periplasm]. L-malate transport out via proton antiport (periplasm), no gene assigned.
- ATP [cytosol] + H2O [cytosol] + Nitrate [periplasm] -> ADP [cytosol] + H+ [cytosol] + Nitrate [cytosol] + Phosphate [cytosol]. Nitrate transport via ABC system (periplasm) (EC 3.6.3.26), no gene assigned.
- ATP [cytosol] + H2O [cytosol] + 1,2-dioctadec-11-enoyl-sn-glycerol 3-phosphate [cytosol] -> ADP [cytosol] + H+ [cytosol] + Phosphate [cytosol] + 1,2-dioctadec-11-enoyl-sn-glycerol 3-phosphate [periplasm]. Phosphatidate transport via ABC system (n-C18:1, periplasm), no gene assigned.
- ATP [cytosol] + H2O [cytosol] + L-Prolinylglycine [periplasm] -> ADP [cytosol] + H+ [cytosol] + Phosphate [cytosol] + L-Prolinylglycine [cytosol]. L-Prolinylglycine (Pro-Gly) transport via ABC system (periplasm), no gene assigned.